Tetrahydrofolate interconversion in Parachlamydia acanthamoebae UV-7

Class: One-carbon metabolism. Proteins placed by automatic annotation (unreviewed entries).

Member: glycine hydroxymethyltransferase (EC 2.1.2.1). Genes: glyA (PUV_05830, F8KX66)
  (6R)-5,10-methylene-5,6,7,8-tetrahydrofolate + glycine + H2O = (6S)-5,6,7,8-tetrahydrofolate + L-serine [RHEA:15481]
Member: methylenetetrahydrofolate dehydrogenase (NADP(+)) (EC 1.5.1.5); methenyltetrahydrofolate cyclohydrolase (EC 3.5.4.9). Genes: folD (PUV_09030, F8KYB8)
  (6R)-5,10-methylene-5,6,7,8-tetrahydrofolate + NADP(+) = (6R)-5,10-methenyltetrahydrofolate + NADPH [RHEA:22812]
  (6R)-5,10-methenyltetrahydrofolate + H2O = (6R)-10-formyltetrahydrofolate + H(+) [RHEA:23700]
